# Inositol phosphate metabolism - Candidatus Nitrospira neomarina
KEGG pathway nneo00562
Organism: Candidatus Nitrospira neomarina (Prokaryotes > Bacteria > Nitrospirota > Nitrospira)
Genes are placed on KEGG's reference pathway by orthology. The organism may not use every step.
Only part of this genome's gene assignments is listed here.
Class: Metabolism > Carbohydrate metabolism

[Reactions]
* 1D-myo-Inositol 3-phosphate => myo-Inositol. 1D-myo-Inositol 3-phosphate + H2O <=> myo-Inositol + Orthophosphate (R01187, EC 3.1.3.25). Catalysed by myo-inositol-1(or 4)-monophosphatase: PQG83_13010, PQG83_19535.
* Inositol 1-phosphate => myo-Inositol. Inositol 1-phosphate + H2O <=> myo-Inositol + Orthophosphate (R01185, EC 3.1.3.25). Catalysed by myo-inositol-1(or 4)-monophosphatase: PQG83_13010, PQG83_19535.
* myo-Inositol <=> 2,4,6/3,5-Pentahydroxycyclohexanone. myo-Inositol + NAD+ <=> 2,4,6/3,5-Pentahydroxycyclohexanone + NADH + H+ (R01183, EC 1.1.1.18). Catalysed by myo-inositol 2-dehydrogenase / D-chiro-inositol 1-dehydrogenase: PQG83_15285, PQG83_19270.
* Glycerone phosphate => D-Glyceraldehyde 3-phosphate. D-Glyceraldehyde 3-phosphate <=> Glycerone phosphate (R01015, EC 5.3.1.1). Catalysed by triosephosphate isomerase (TIM): tpiA (PQG83_18925).
* 1D-myo-Inositol 3-phosphate => CDP-1L-myo-inositol. CTP + 1D-myo-Inositol 3-phosphate <=> Diphosphate + CDP-1L-myo-inositol (R09669, EC 2.7.7.74). Catalysed by 1L-myo-inositol 1-phosphate cytidylyltransferase / CDP-L-myo-inositol myo-inositolphosphotransferase: PQG83_19595.
* CDP-1L-myo-inositol + 1D-myo-Inositol 3-phosphate => Bis(1L-myo-inositol)-3,1'-phosphate 1-phosphate. CDP-1L-myo-inositol + 1D-myo-Inositol 3-phosphate <=> CMP + Bis(1L-myo-inositol)-3,1'-phosphate 1-phosphate (R09670, EC 2.7.8.34). Catalysed by 1L-myo-inositol 1-phosphate cytidylyltransferase / CDP-L-myo-inositol myo-inositolphosphotransferase: PQG83_19595.
* myo-Inositol 4-phosphate => myo-Inositol. myo-Inositol 4-phosphate + H2O <=> myo-Inositol + Orthophosphate (R01186, EC 3.1.3.25). Catalysed by myo-inositol-1(or 4)-monophosphatase: PQG83_13010, PQG83_19535.
* 1D-chiro-Inositol <=> 1-Keto-D-chiro-inositol. 1D-chiro-Inositol + NAD+ <=> 1-Keto-D-chiro-inositol + NADH + H+ (R09951, EC 1.1.1.369). Catalysed by myo-inositol 2-dehydrogenase / D-chiro-inositol 1-dehydrogenase: PQG83_15285, PQG83_19270.
